Purine nucleoside salvage in Aeromicrobium endophyticum

Class: Purine metabolism. Proteins placed by automatic annotation (unreviewed entries).

Member: purine-nucleoside phosphorylase (EC 2.4.2.1). Genes: DX116_17545 (A0A371P4K9)
  a purine 2'-deoxy-D-ribonucleoside + phosphate = a purine nucleobase + 2-deoxy-alpha-D-ribose 1-phosphate [RHEA:36431]
